Organism: Solirubrobacter pauli. Proteins placed by automatic annotation (unreviewed entries).

Other members. Genes: C8N24_5664 (A0A660L3X9), C8N24_3043 (A0A660LH29)

Pathway: phospholipid metabolism (lipid metabolism) in Solirubrobacter pauli.
